Lipopolysaccharide biosynthesis in Actinobacillus ureae ATCC 25976

Class: Bacterial outer membrane biogenesis. Proteins placed by automatic annotation (unreviewed entries).

Member: 3-deoxy-8-phosphooctulonate synthase (EC 2.5.1.55). Genes: kdsA (HMPREF0027_0354, E8KET7)
  D-arabinose 5-phosphate + phosphoenolpyruvate + H2O = 3-deoxy-alpha-D-manno-2-octulosonate-8-phosphate + phosphate [RHEA:14053]
Member: Kdo2-lipid IVA acyltransferase (EC 2.3.1.241). Genes: lpxL (HMPREF0027_1426, E8KHV9)
  an alpha-Kdo-(2->4)-alpha-Kdo-(2->6)-lipid IVA + a fatty acyl-[ACP] = an alpha-Kdo-(2->4)-alpha-Kdo-(2->6)-(acyl)-lipid IVA + holo-[ACP] [RHEA:69396]
Member: acyl-Kdo2-lipid IVA acyltransferase (EC 2.3.1.243). Genes: msbB (HMPREF0027_1795, E8KIX8)
  an alpha-Kdo-(2->4)-alpha-Kdo-(2->6)-(acyl)-lipid IVA + a fatty acyl-[ACP] = an alpha-Kdo-(2->4)-alpha-Kdo-(2->6)-lipid A + holo-[ACP] [RHEA:69400]
